Cellular response to chemical stress

Organism: Rattus norvegicus
Source: Reactome R-RNO-9711123; GO: cellular response to chemical stress (GO:0062197)

Inferred computationally, by protein orthology, from the curated human pathway; names of forms and residue numbers follow that pathway's proteins.

PMID: 28230817, 30327380, 32189037, 16601269, 30644759, 24179613, 22515967, 20840865

Parent pathway: Cellular responses to stress
Sub-pathways:
- KEAP1-NFE2L2 pathway
- Detoxification of Reactive Oxygen Species
- Cytoprotection by HMOX1

Participating genes (sub-pathways included) (143): A0A096MJV7, A0A8I5ZNE7, A0A8I6APA0, Abcc1, Adrm1, Akt1, Akt2, Akt3, Alb, B2RZD6, B5DF65, Bach1, Blvra, Btrc, COX1, COX2, COX3, Capns1, Carm1, Cat, Ccs, Cox4i1, Cox4i2, Cox5a, Cox5b, Cox6a1, Cox6a2, Cox6b1, Cox6b2, Cox6c, Cox7a2, Cox7a2l, Cox7b, Cox7c, Cox8a, Cox8c, Crebbp, Cul1, Cul3, Cyba, Cybb, Cycs, Cycsl2, D3ZXV2, Ep300, Ero1a, Fabp1, Gpx1, Gpx2, Gpx3, Gpx5, Gpx6, Gpx7, Gpx8, Gsk3b, Gsr, Gstp1, Hba1, Hbb-b1, Hdac3, Higd1c, Hm13, Hmox1, Hmox2, Keap1, Map1lc3b, Med1, Mul1, Ncf1, Ncf2, Ncf4, Ncoa2, Ncor2, Nfe2l2, Nox4, Nploc4, Nudt2, Nwd1, P4hb, Ppara, Prdx1, Prdx2, Prdx3, Prdx5, Prdx6, Prkaa2, Prkci, Psma1, Psma2, Psma3, Psma4, Psma5, Psma6, Psma7, Psmb1, Psmb2, Psmb3, Psmb4, Psmb5, Psmb6, Psmb6l1, Psmb7, Psmc1, Psmc2, Psmc3, Psmc4, Psmc5, Psmd1, Psmd11, Psmd12, Psmd13, Psmd2, Psmd6, Psmd7, Psmd8, Q4V8E2, Rbx1, Rps27a, Rxra, Sesn1, Sesn2, Sin3a, Skp1, Smarcd3, Sod1, Sod2, Sod3, Sqstm1, Srxn1, Tbl1x, Tbl1xr1, Tgs1, Trim21, Txn1, Txn2, Txnrd1, Txnrd2, Uba52, Ubb, Ubc, Ubxn7, Ufd1, Vcp